Dimethylallyl diphosphate biosynthesis in Bifidobacterium thermophilum RBL67

Class: Isoprenoid biosynthesis. Proteins placed by automatic annotation (unreviewed entries).

Sub-pathway: dimethylallyl diphosphate from (2E)-4-hydroxy-3-methylbutenyl diphosphate
Step 1 of 1: 4-hydroxy-3-methylbut-2-enyl diphosphate reductase (EC 1.17.7.4). Genes: ispH (D805_0667, M4RFH7)
  dimethylallyl diphosphate + 2 oxidized [2Fe-2S]-[ferredoxin] + H2O = (2E)-4-hydroxy-3-methylbut-2-enyl diphosphate + 2 reduced [2Fe-2S]-[ferredoxin] + 2 H(+) [RHEA:24825]
  isopentenyl diphosphate + 2 oxidized [2Fe-2S]-[ferredoxin] + H2O = (2E)-4-hydroxy-3-methylbut-2-enyl diphosphate + 2 reduced [2Fe-2S]-[ferredoxin] + 2 H(+) [RHEA:24488]
